Pathway: Starch and sucrose metabolism - Syntrophobacter fumaroxidans
KEGG pathway sfu00500
Organism: Syntrophobacter fumaroxidans (Prokaryotes > Bacteria > Thermodesulfobacteriota > Syntrophobacter)
The steps and any description are KEGG's general ones. This genome's genes are matched to them by orthology.
Class: Metabolism > Carbohydrate metabolism

Trehalose biosynthesis, D-glucose-1P => trehalose (module M00565, complete in this genome):
(1) D-Glucose 1-phosphate => ADP-glucose. ATP + D-Glucose 1-phosphate <=> Diphosphate + ADP-glucose (R00948, EC 2.7.7.27). Catalysed by glucose-1-phosphate adenylyltransferase: Sfum_3485.
(2) ADP-glucose => Amylose. ADP-glucose + Amylose <=> ADP + Amylose (R02421, EC 2.4.1.21). Catalysed by starch synthase: Sfum_2113.
(3) Amylose <=> Starch (R02110, EC 2.4.1.18). Catalysed by 1,4-alpha-glucan branching enzyme: Sfum_0359, Sfum_3451.
(4) Starch => Maltodextrin. Starch + n H2O <=> (n+1) Maltodextrin (R11261, EC 3.2.1.68). Catalysed by isoamylase: Sfum_1471, Sfum_2956.
(5) Maltodextrin <=> 1-alpha-D-[(1->4)-alpha-D-Glucosyl](n-1)-alpha-D-glucopyranoside (R01824, EC 5.4.99.15). Catalysed by (1->4)-alpha-D-glucan 1-alpha-D-glucosylmutase: Sfum_2351.
(6) 1-alpha-D-[(1->4)-alpha-D-Glucosyl](n-1)-alpha-D-glucopyranoside => alpha,alpha-Trehalose. 1-alpha-D-[(1->4)-alpha-D-Glucosyl](n-1)-alpha-D-glucopyranoside + H2O <=> alpha,alpha-Trehalose + Maltodextrin (R11256, EC 3.2.1.141). Catalysed by maltooligosyltrehalose trehalohydrolase: Sfum_2349.

Glycogen degradation, glycogen => glucose-6P (module M00855, partly present):
(1) Starch => D-Glucose 1-phosphate. Starch + Orthophosphate <=> Amylose + D-Glucose 1-phosphate (R02111, EC 2.4.1.1). Catalysed by glycogen phosphorylase: Sfum_1198, Sfum_1470, Sfum_2957; 4-alpha-glucanotransferase: Sfum_3452.
(2) D-Glucose 1-phosphate <=> D-Glucose 6-phosphate (R08639, EC 5.4.2.2). Catalysed by phosphoglucomutase: Sfum_0744; phosphomannomutase / phosphoglucomutase: Sfum_0481.

Further reactions:
* D-Glucose => D-Glucose 6-phosphate. ATP + D-Glucose <=> ADP + D-Glucose 6-phosphate (R00299, EC 2.7.1.2). Catalysed by glucokinase: Sfum_1913, Sfum_1953.
* D-Glucose + ADP-glucose => alpha,alpha-Trehalose. ADP-glucose + D-Glucose <=> alpha,alpha-Trehalose + ADP (R08946, EC 2.4.1.245). Catalysed by trehalose synthase: Sfum_2348.
* D-Glucose + UDP-glucose => alpha,alpha-Trehalose. UDP-glucose + D-Glucose <=> alpha,alpha-Trehalose + UDP (R11306, EC 2.4.1.245). Catalysed by trehalose synthase: Sfum_2348.
* D-Glucose 6-phosphate <=> D-Fructose 6-phosphate (R00771, EC 5.3.1.9). Catalysed by glucose-6-phosphate isomerase: Sfum_1952, Sfum_3591.
* Maltose => D-Glucose + Amylose. Amylose + n D-Glucose <=> n Maltose (R05196, EC 2.4.1.25). Catalysed by 4-alpha-glucanotransferase: Sfum_3452.
* D-Fructose => D-Fructose 6-phosphate. ATP + D-Fructose <=> ADP + D-Fructose 6-phosphate (R00760, EC 2.7.1.4). Catalysed by fructokinase: Sfum_0489.

Modules complete in this genome:
* Trehalose biosynthesis, D-glucose-1P => trehalose (M00565)
* Glycogen biosynthesis, glucose-1P => glycogen/starch (M00854)
